# Fructose and mannose metabolism - Chryseobacterium nakagawai
KEGG pathway cnk00051
Organism: Chryseobacterium nakagawai (Prokaryotes > Bacteria > Bacteroidota > Chryseobacterium)
Projected from a reference pathway through KEGG orthologs, so not all of it need apply to this organism.
Class: Metabolism > Carbohydrate metabolism

GDP-Man biosynthesis, Man => GDP-Man (module M01015, partly present):
Step 1: D-Mannose => D-Mannose 6-phosphate. Reaction R01326. No gene is listed for this step.
Step 2: D-Mannose 6-phosphate <=> D-Mannose 1-phosphate (R01818, EC 5.4.2.8). Catalysed by phosphomannomutase: glmM (EG343_13835).
Step 3: D-Mannose 1-phosphate => GDP-mannose. GTP + D-Mannose 1-phosphate <=> Diphosphate + GDP-mannose (R00885, EC 2.7.7.13). Catalysed by mannose-1-phosphate guanylyltransferase: EG343_08525, EG343_14275.

Further reactions:
- D-Fructose 6-phosphate => D-Fructose 1,6-bisphosphate. ATP + D-Fructose 6-phosphate <=> ADP + D-Fructose 1,6-bisphosphate (R00756, EC 2.7.1.11). Catalysed by 6-phosphofructokinase 1: pfkA (EG343_10075); 6-phosphofructokinase 2: EG343_21075.
- D-Fructose 1,6-bisphosphate => D-Fructose 6-phosphate. D-Fructose 1,6-bisphosphate + H2O <=> D-Fructose 6-phosphate + Orthophosphate (R00762, EC 3.1.3.11). Catalysed by fructose-1,6-bisphosphatase I: EG343_07340.
- D-Fructose 1,6-bisphosphate <=> D-Glyceraldehyde 3-phosphate. D-Fructose 1,6-bisphosphate <=> Glycerone phosphate + D-Glyceraldehyde 3-phosphate (R01068, EC 4.1.2.13). Catalysed by fructose-bisphosphate aldolase, class II: EG343_14360.
- D-Glyceraldehyde 3-phosphate <=> Glycerone phosphate (R01015, EC 5.3.1.1). Catalysed by triosephosphate isomerase (TIM): EG343_22220.
- D-Fructose 1-phosphate <=> Glycerone phosphate + D-Glyceraldehyde (R02568, EC 4.1.2.13). Catalysed by fructose-bisphosphate aldolase, class II: EG343_14360.
- L-Fucose => L-Fucono-1,5-lactone. L-Fucose + NAD+ <=> L-Fucono-1,5-lactone + NADH + H+ (R08926, EC 1.1.1.122). Catalysed by D-threo-aldose 1-dehydrogenase: EG343_01590.
- D-Mannitol 1-phosphate <=> Mannitol. D-Mannitol 1-phosphate + H2O <=> Mannitol + Orthophosphate (R02167, EC 3.1.3.22). Catalysed by mannitol-1-/sugar-/sorbitol-6-/2-deoxyglucose-6-phosphatase: hxpB (EG343_24550).

Other genes on the map:
- EG343_05070: ribose 5-phosphate isomerase
- rpiB (EG343_14035): ribose 5-phosphate isomerase
